Organism: Homo sapiens
Evidence: text mining, prediction, high-throughput screens or automatic expansion of pathway diagrams; not curated as such by hand

Text-mined or predicted regulation:
E2F6 (Transcription factor E2F6) represses transcription of [this gene product] [ORegAnno, DoRothEA confidence D; PMID 22951020]
Transcription factors without a cited paper, each regulates transcription of [this gene product]: CTCF [ENCODE-proximal, HOCOMOCO, JASPAR, PAZAR, DoRothEA confidence C]; FOXA1, FOXP1, GATA2 [PAZAR, DoRothEA confidence D]; RAD21 [ENCODE-proximal]

Target: STEAP1
Identifier: Q9UHE8
Protein name: STEAP1 protein